Hexose metabolism in Robbsia andropogonis

Class: Carbohydrate metabolism. Proteins placed by automatic annotation (unreviewed entries).

Member: aldose 1-epimerase (EC 5.1.3.3). Genes: WM40_16035 (A0A0F5JZ98)
  alpha-D-glucose = beta-D-glucose [RHEA:10264]
